Pathway: Chloroalkane and chloroalkene degradation - Ruminococcus champanellensis
KEGG pathway rch00625
Organism: Ruminococcus champanellensis (Prokaryotes > Bacteria > Clostridia > Ruminococcus)
The steps and any description are KEGG's general ones. This genome's genes are matched to them by orthology.
Only part of this genome's gene assignments is listed here.
Class: Metabolism > Xenobiotics biodegradation and metabolism

Reactions:
* trans-3-Chloro-2-propene-1-ol => trans-3-Chloroallyl aldehyde. trans-3-Chloro-2-propene-1-ol + NAD+ <=> trans-3-Chloroallyl aldehyde + NADH + H+ (R05233, EC 1.1.1.1). Catalysed by acetaldehyde dehydrogenase / alcohol dehydrogenase: RUM_00890.
* cis-3-Chloro-2-propene-1-ol => cis-3-Chloroallyl aldehyde. cis-3-Chloro-2-propene-1-ol + NAD+ <=> cis-3-Chloroallyl aldehyde + NADH + H+ (R05234, EC 1.1.1.1). Catalysed by acetaldehyde dehydrogenase / alcohol dehydrogenase: RUM_00890.
